EMBL GEMs Sciscionella marina DSM 45152: Arginine and proline metabolism
Organism: Sciscionella marina DSM 45152
40 reactions and 52 genes.
The model file names no subsystems; reactions are grouped by the subsystem or pathway that their identifiers have in BiGG, VMH, KEGG or MetaCyc, so a group may be only a fragment of its pathway.

1. Acetylornithine deacetylase (ACODA), EC 3.5.1.16
   N2-Acetyl-L-ornithine + H2O → Acetate + Ornithine  (cytosol)
   Genes: WP_020494692.1 or WP_020495579.1 or WP_020499876.1

2. Ornithine carbamoyltransferase (OCBT), EC 2.1.3.3
   Carbamoyl phosphate + Ornithine ⇌ L-Citrulline + H+ + Phosphate  (cytosol)
   Genes: WP_020502388.1

3. Argininosuccinate synthase (ARGSS), EC 6.3.4.5
   L-Aspartate + ATP + L-Citrulline → AMP + N(omega)-(L-Arginino)succinate + H+ + Diphosphate  (cytosol)
   Genes: WP_020502386.1

4. Argininosuccinate lyase (ARGSL), EC 4.3.2.1
   N(omega)-(L-Arginino)succinate ⇌ L-Arginine + Fumarate  (cytosol)
   Genes: WP_020495547.1 or WP_020502385.1

5. L Arginine pyruvate transaminase (ARUH), EC 2.6.1.84
   L-Arginine + Pyruvate ⇌ L-Alanine + 2-Oxoarginine  (cytosol)
   Genes: WP_020494853.1

6. Oxoarginine decarboxylase (OARGDC), EC 4.1.1.75
   H+ + 2-Oxoarginine → CO2 + 4-Guanidinobutanal  (cytosol)
   Genes: WP_020495896.1

7. 4 Guanidinobutanoate (GDBTALDH), EC 1.2.1.54
   H2O + NAD+ + 4-Guanidinobutanal → 2 H+ + NADH + 4 Guanidinobutanoate  (cytosol)
   Genes: WP_020501681.1

8. 4-Guanidinobutanoate amidinohydrolase (GUDBUTNAH), EC 3.5.3.7
   H2O + 4 Guanidinobutanoate → 4-Aminobutanoate + Urea  (cytosol)
   Genes: WP_020494755.1

9. 4-aminobutyrate transaminase (ABTA), EC 2.6.1.19
   4-Aminobutanoate + 2-Oxoglutarate → L-Glutamate + Succinic semialdehyde  (cytosol)
   Genes: WP_020495056.1 or WP_020501706.1 or WP_020501717.1

10. N-acetylglutamate synthase (ACGS), EC 2.3.1.1
   Acetyl-CoA + L-Glutamate → N-Acetyl-L-glutamate + CoA + H+  (cytosol)
   Genes: WP_020498372.1 or WP_020502391.1

11. Acetylglutamate kinase (ACGK), EC 2.7.2.8
   N-Acetyl-L-glutamate + ATP → N-Acetyl-L-glutamyl 5-phosphate + ADP  (cytosol)
   Genes: WP_020502390.1

12. N-acetyl-g-glutamyl-phosphate reductase (AGPR), EC 1.2.1.38
   N-Acetyl-L-glutamate 5-semialdehyde + NADP+ + Phosphate ⇌ N-Acetyl-L-glutamyl 5-phosphate + H+ + NADPH  (cytosol)
   Genes: WP_026198146.1

13. Acetylornithine transaminase (ACOTA), EC 2.6.1.11
   N2-Acetyl-L-ornithine + 2-Oxoglutarate ⇌ N-Acetyl-L-glutamate 5-semialdehyde + L-Glutamate  (cytosol)
   Genes: WP_020494813.1 or WP_020497043.1 or WP_020502389.1

14. N-acetylornithine deacetylase (NACODA)
   N-Acetyl-L-glutamate 5-semialdehyde + H2O → Acetate + L-Glutamate 5-semialdehyde  (cytosol)
   Genes: WP_020494692.1 or WP_020495579.1 or WP_020499876.1

15. L-glutamate 5-semialdehyde dehydratase (spontaneous) (G5SADs)
   L-Glutamate 5-semialdehyde → 1-Pyrroline-5-carboxylate + H+ + H2O  (cytosol)
   Genes: none (spontaneous)

16. 1-pyrroline-5-carboxylate dehydrogenase (P5CD), EC 1.5.1.12
   1-Pyrroline-5-carboxylate + 2 H2O + NAD+ → L-Glutamate + H+ + NADH  (cytosol)
   Genes: WP_020498559.1

17. Glutamate 5-kinase (GLU5K), EC 2.7.2.11
   ATP + L-Glutamate → ADP + L-Glutamate 5-phosphate  (cytosol)
   Genes: WP_020500717.1

18. Glutamate-5-semialdehyde dehydrogenase (G5SD), EC 1.2.1.41
   L-Glutamate 5-phosphate + H+ + NADPH → L-Glutamate 5-semialdehyde + NADP+ + Phosphate  (cytosol)
   Genes: WP_020498078.1

19. Glutamate 5 semialdehyde dehydrogenase (G5SD2), EC 1.2.1.41
   L-Glutamate 5-phosphate + H+ + NADH → L-Glutamate 5-semialdehyde + NAD+ + Phosphate  (cytosol)
   Genes: WP_020498078.1

20. 2-keto-4-methylthiobutyrate transamination (UNK3), EC 2.6.1.5, 2.6.1.57
   L-Glutamate + 2-keto-4-methylthiobutyrate → 2-Oxoglutarate + L-Methionine  (cytosol)
   Genes: WP_020499616.1

21. Ornithine transaminase (ORNTA), EC 2.6.1.13
   2-Oxoglutarate + Ornithine → L-Glutamate + L-Glutamate 5-semialdehyde  (cytosol)
   Genes: WP_020494813.1 or WP_020495066.1

22. Putrescine Transaminase (PTRCTA), EC 2.6.1.82
   2-Oxoglutarate + Putrescine → 4-Aminobutanal + L-Glutamate  (cytosol)
   Genes: WP_020495056.1

23. Aminobutyraldehyde dehydrogenase (ABUTD), EC 1.2.1.3
   4-Aminobutanal + H2O + NAD+ → 4-Aminobutanoate + 2 H+ + NADH  (cytosol)
   Genes: WP_020495042.1 or WP_020497929.1 or WP_020502477.1

24. Pyrroline-5-carboxylate reductase (P5CR), EC 1.5.1.2
   1-Pyrroline-5-carboxylate + 2 H+ + NADPH → NADP+ + L-Proline  (cytosol)
   Genes: WP_020496081.1 or WP_026196941.1

25. Proline dehydrogenase (PROD2), EC 1.5.99.8
   FAD + L-Proline → 1-Pyrroline-5-carboxylate + FADH2 + H+  (cytosol)
   Genes: WP_020498558.1

26. Pyrroline-5-carboxylate reductase(nadh) (P5CRx), EC 1.5.99.8
   1-Pyrroline-5-carboxylate + 2 H+ + NADH → NAD+ + L-Proline  (cytosol)
   Genes: WP_020496081.1 or WP_026196941.1

27. Succinate-semialdehyde dehydrogenase (NAD) (SSALx), EC 1.2.1.24
   H2O + NAD+ + Succinic semialdehyde → 2 H+ + NADH + Succinate  (cytosol)
   Genes: WP_020495894.1 or WP_020498739.1 or WP_020499538.1 or WP_026196802.1 or WP_026198031.1 or (WP_020500340.1 and WP_086010863.1)

28. Succinate-semialdehyde dehydrogenase (NADP) (SSALy), EC 1.2.1.79
   H2O + NADP+ + Succinic semialdehyde → 2 H+ + NADPH + Succinate  (cytosol)
   Genes: WP_020495894.1 or WP_020499538.1 or WP_020500340.1 or WP_020501625.1 or WP_020502585.1 or WP_026196802.1 or WP_026198031.1 or WP_086010863.1 or (WP_020500340.1 and WP_086010863.1)

29. Ornithine cyclodeaminase (ORNCD), EC 4.3.1.12
   Ornithine → Ammonium + L-Proline  (cytosol)
   Genes: WP_020494551.1 or WP_020495723.1 or WP_051111675.1

30. Adenosylmethionine decarboxylase (ADMDC), EC 4.1.1.50
   S-Adenosyl-L-methionine + H+ → S-Adenosylmethioninamine + CO2  (cytosol)

31. Spermidine synthase (SPMS), EC 2.5.1.16
   S-Adenosylmethioninamine + Putrescine → 5-Methylthioadenosine + H+ + Spermidine  (cytosol)
   Genes: WP_020502558.1

32. 5  methylthioadenosine phosphorylase (MTAP), EC 2.4.2.28
   5-Methylthioadenosine + Phosphate → Adenine + 5-Methylthio-5-deoxy-D-ribose 1-phosphate  (cytosol)

33. 5-methylthioribose-1-phosphate isomerase (MTRI), EC 5.3.1.23
   5-Methylthio-5-deoxy-D-ribose 1-phosphate ⇌ 5-Methylthio-5-deoxy-D-ribulose 1-phosphate  (cytosol)
   Genes: WP_020502404.1

34. 5-Methylthio-5-deoxy-D-ribulose 1-phosphate dehydratase (MDRPD), EC 4.2.1.109
   5-Methylthio-5-deoxy-D-ribulose 1-phosphate → H2O + 2,3-diketo-5-methylthio-1-phosphopentane  (cytosol)

35. 2,3-diketo-5-methylthio-1-phosphopentane degradation reaction (DKMPPD3)
   3 H2O + 2 NAD+ + 2,3-diketo-5-methylthio-1-phosphopentane → Formate + 4 H+ + 2 NADH + Phosphate + 2-keto-4-methylthiobutyrate  (cytosol)

36. Glutathionylspermidine synthetase (GSPMDS), EC 6.3.1.8, 6.3.1.9
   ATP + Reduced glutathione + Spermidine → ADP + Glutathionylspermidine + H+ + Phosphate  (cytosol)
   Genes: WP_020497246.1

37. Glutathionylspermidine amidase (GSPMDA), EC 3.5.1.-, 3.5.1.78
   Glutathionylspermidine + H2O → Reduced glutathione + Spermidine  (cytosol)
   Genes: WP_020497246.1

38. Agmatinase (AGMT), EC 3.5.3.11
   Agmatine + H2O → Putrescine + Urea  (cytosol)
   Genes: WP_020494834.1 or WP_020501675.1

39. Aminopeptidase (pro-gly) (AMPTASEPG)
   H2O + L-Prolinylglycine → Glycine + L-Proline  (cytosol)
   Genes: WP_020495264.1

40. Carbamoyl-phosphate synthase (glutamine-hydrolysing) (CBPS), EC 6.3.5.5
   2 ATP + L-Glutamine + H2O + Bicarbonate → 2 ADP + Carbamoyl phosphate + L-Glutamate + 2 H+ + Phosphate  (cytosol)
   Genes: WP_020501940.1 or WP_020501941.1